EMBL GEMs Insolitispirillum peregrinum DSM 11589: Glycolysis / Gluconeogenesis
Organism: Insolitispirillum peregrinum DSM 11589
22 reactions and 24 genes.
The model file names no subsystems; reactions are grouped by the subsystem or pathway that their identifiers have in BiGG, VMH, KEGG or MetaCyc, so a group may be only a fragment of its pathway.

reaction | equation | compartment | EC | gene rule | PMID
Alcohol dehydrogenase (ethanol, NADP) | Ethanol + NADP+ <=> Acetaldehyde + H+ + NADPH | cytosol | 1.1.1.1, 1.1.1.184, 1.1.1.2 | WP_076398553.1 | -
Enolase | D-Glycerate 2-phosphate <=> H2O + Phosphoenolpyruvate | cytosol | 4.2.1.11 | WP_076398587.1 | -
Pyruvate kinase | ADP + H+ + Phosphoenolpyruvate => ATP + Pyruvate | cytosol | 2.7.1.40 | WP_076398820.1 or WP_076399952.1 | -
L-lactate dehydrogenase | L-Lactate + NAD+ <=> H+ + NADH + Pyruvate | cytosol | 1.1.1.27 | WP_076399188.1 | -
Pyruvate-ferredoxin oxidoreductase | CoA + Pyruvate + 2 Oxidized ferredoxin => Acetyl-CoA + CO2 + H+ + 2 Reduced ferredoxin | cytosol | 1.2.7.1, 1.2.7.11 | - | -
Hexokinase (D-glucose:ATP) | ATP + D-Glucose => ADP + D-Glucose 6-phosphate + H+ | cytosol | 2.7.1.2 | WP_076397978.1 | -
Glucose-6-phosphate isomerase | D-Glucose 6-phosphate <=> D-Fructose 6-phosphate | cytosol | 5.3.1.9 | WP_076401639.1 | -
Phosphofructokinase | ATP + D-Fructose 6-phosphate => ADP + D-Fructose 1,6-bisphosphate + H+ | cytosol | 2.7.1.11 | WP_076398195.1 or WP_076398644.1 | -
Fructose-bisphosphate aldolase | D-Fructose 1,6-bisphosphate <=> Dihydroxyacetone phosphate + Glyceraldehyde 3-phosphate | cytosol | 4.1.2.13 | WP_076401175.1 | -
Triose-phosphate isomerase | Dihydroxyacetone phosphate <=> Glyceraldehyde 3-phosphate | cytosol | 5.3.1.1 | WP_076398580.1 or WP_076401524.1 | -
Glyceraldehyde-3-phosphate dehydrogenase | Glyceraldehyde 3-phosphate + NAD+ + Phosphate <=> 3-Phospho-D-glyceroyl phosphate + H+ + NADH | cytosol | 1.2.1.59 | WP_076401523.1 | -
Phosphoglycerate kinase | 3-Phospho-D-glycerate + ATP <=> 3-Phospho-D-glyceroyl phosphate + ADP | cytosol | 2.7.2.3 | WP_076401524.1 | -
Fructose-bisphosphatase | D-Fructose 1,6-bisphosphate + H2O => D-Fructose 6-phosphate + Phosphate | cytosol | 3.1.3.11 | WP_076398156.1 or WP_076398891.1 | -
Phosphofructokinase (ppi-dependent | D-Fructose 6-phosphate + Diphosphate => D-Fructose 1,6-bisphosphate + H+ + Phosphate | cytosol | 2.7.1.90 | WP_076398644.1 | -
PEPCK re | GTP + Oxaloacetate => CO2 + GDP + Phosphoenolpyruvate | cytosol | 4.1.1.32 | WP_076399001.1 | -
Phosphoglycerate mutase | D-Glycerate 2-phosphate <=> 3-Phospho-D-glycerate | cytosol | 5.4.2.12 | WP_076399185.1 or WP_084194961.1 | -
1,4-alpha-glucan branching enzyme (glycogen -> bglycogen) | Glycogen => Branching glycogen | cytosol | 2.4.1.18 | WP_076399740.1 | -
Glycogen phosphorylase | Branching glycogen + Phosphate => D-Glucose 1-phosphate | cytosol | 2.4.1.1 | WP_076398907.1 | -
Glucose-1-phosphate adenylyltransferase | ATP + D-Glucose 1-phosphate + H+ => ADPglucose + Diphosphate | cytosol | 2.7.7.27 | WP_076397974.1 or WP_076398619.1 | -
Glycogen synthase (ADPGlc) | ADPglucose => ADP + Glycogen + H+ | cytosol | 2.4.1.21 | WP_076398617.1 | -
Glycogen phosphorylase | Glycogen + Phosphate => D-Glucose 1-phosphate | cytosol | - | WP_076398907.1 or WP_076399740.1 | -
Glycogen debranching enzyme (bglycogen -> glycogen) | Branching glycogen => Glycogen | cytosol | 2.4.1.18 | WP_076398049.1 | -